Organism: Velocimicrobium porci. Proteins placed by automatic annotation (unreviewed entries).

Member: D-alanine--D-alanine ligase (EC 6.3.2.4). Genes: ddl (FYJ58_05200, A0A6L5XWX6)
  2 D-alanine + ATP = D-alanyl-D-alanine + ADP + phosphate + H(+) [RHEA:11224]
Member: UDP-N-acetylmuramate dehydrogenase (EC 1.3.1.98). Genes: murB (FYJ58_02505, A0A6L5XXQ3)
  UDP-N-acetyl-alpha-D-muramate + NADP(+) = UDP-N-acetyl-3-O-(1-carboxyvinyl)-alpha-D-glucosamine + NADPH + H(+) [RHEA:12248]
Member: glutamate racemase (EC 5.1.1.3). Genes: murI (FYJ58_05205, A0A6L5XWS1)
  L-glutamate = D-glutamate [RHEA:12813]
Member: UDP-N-acetylmuramoyl-L-alanine--D-glutamate ligase (EC 6.3.2.9). Genes: murD (FYJ58_03970, A0A6L5XWQ6)
  UDP-N-acetyl-alpha-D-muramoyl-L-alanine + D-glutamate + ATP = UDP-N-acetyl-alpha-D-muramoyl-L-alanyl-D-glutamate + ADP + phosphate + H(+) [RHEA:16429]
Member: UDP-N-acetylglucosamine 1-carboxyvinyltransferase (EC 2.5.1.7). Genes: murA (FYJ58_03960, A0A6L5XWC1), murA (FYJ58_04495, A0A6L5XX65)
  phosphoenolpyruvate + UDP-N-acetyl-alpha-D-glucosamine = UDP-N-acetyl-3-O-(1-carboxyvinyl)-alpha-D-glucosamine + phosphate [RHEA:18681]
Member: UDP-N-acetylmuramate--L-alanine ligase (EC 6.3.2.8). Genes: murC (FYJ58_08670, A0A6L5XYQ7)
  UDP-N-acetyl-alpha-D-muramate + L-alanine + ATP = UDP-N-acetyl-alpha-D-muramoyl-L-alanine + ADP + phosphate + H(+) [RHEA:23372]
Member: UDP-N-acetylmuramoyl-L-alanyl-D-glutamate--2,6-diaminopimelate ligase (EC 6.3.2.13). Genes: murE (FYJ58_04080, A0A6L5XW50)
  UDP-N-acetyl-alpha-D-muramoyl-L-alanyl-D-glutamate + meso-2,6-diaminopimelate + ATP = UDP-N-acetyl-alpha-D-muramoyl-L-alanyl-gamma-D-glutamyl-meso-2,6-diaminopimelate + ADP + phosphate + H(+) [RHEA:23676]
Member: peptidoglycan glycosyltransferase (EC 2.4.99.28). Genes: FYJ58_03300 (A0A6L5XY80), FYJ58_06475 (A0A6L5Y007)
  [GlcNAc-(1->4)-Mur2Ac(oyl-L-Ala-gamma-D-Glu-L-Lys-D-Ala-D-Ala)](n)-di-trans,octa-cis-undecaprenyl diphosphate + beta-D-GlcNAc-(1->4)-Mur2Ac(oyl-L-Ala-gamma-D-Glu-L-Lys-D-Ala-D-Ala)-di-trans,octa-cis-undecaprenyl diphosphate = [GlcNAc-(1->4)-Mur2Ac(oyl-L-Ala-gamma-D-Glu-L-Lys-D-Ala-D-Ala)](n+1)-di-trans,octa-cis-undecaprenyl diphosphate + di-trans,octa-cis-undecaprenyl diphosphate + H(+) [RHEA:23708]
Member: UDP-N-acetylmuramoyl-tripeptide--D-alanyl-D-alanine ligase (EC 6.3.2.10). Genes: murF (FYJ58_04075, A0A6L5XW59)
  D-alanyl-D-alanine + UDP-N-acetyl-alpha-D-muramoyl-L-alanyl-gamma-D-glutamyl-meso-2,6-diaminopimelate + ATP = UDP-N-acetyl-alpha-D-muramoyl-L-alanyl-gamma-D-glutamyl-meso-2,6-diaminopimeloyl-D-alanyl-D-alanine + ADP + phosphate + H(+) [RHEA:28374]
Member: phospho-N-acetylmuramoyl-pentapeptide-transferase (EC 2.7.8.13). Genes: mraY (FYJ58_03975, A0A6L5XW36)
  UDP-N-acetyl-alpha-D-muramoyl-L-alanyl-gamma-D-glutamyl-meso-2,6-diaminopimeloyl-D-alanyl-D-alanine + di-trans,octa-cis-undecaprenyl phosphate = di-trans,octa-cis-undecaprenyl diphospho-N-acetyl-alpha-D-muramoyl-L-alanyl-D-glutamyl-meso-2,6-diaminopimeloyl-D-alanyl-D-alanine + UMP [RHEA:28386]
Member: undecaprenyldiphospho-muramoylpentapeptide beta-N-acetylglucosaminyltransferase (EC 2.4.1.227). Genes: murG (FYJ58_05005, A0A6L5XXG6)
  di-trans,octa-cis-undecaprenyl diphospho-N-acetyl-alpha-D-muramoyl-L-alanyl-D-glutamyl-meso-2,6-diaminopimeloyl-D-alanyl-D-alanine + UDP-N-acetyl-alpha-D-glucosamine = di-trans,octa-cis-undecaprenyl diphospho-[N-acetyl-alpha-D-glucosaminyl-(1->4)]-N-acetyl-alpha-D-muramoyl-L-alanyl-D-glutamyl-meso-2,6-diaminopimeloyl-D-alanyl-D-alanine + UDP + H(+) [RHEA:31227]
Other members. Genes: FYJ58_06290 (A0A6L5XXA6), FYJ58_05770 (A0A6L5XXM2), FYJ58_04090 (A0A6L5XXN6), FYJ58_05890 (A0A6L5XYX4)

Pathway: peptidoglycan biosynthesis (cell wall biogenesis) in Velocimicrobium porci.
